AGORA2 Clostridium cellobioparum DSM 1351: Alanine and aspartate metabolism
Organism: Clostridium cellobioparum DSM 1351
8 reactions and 19 genes.

1. Alanine Racemase, EC 5.1.1.1
   L-alanine <-> D-alanine  (cytosol)
   Genes: (g.240320.CDS.3892 or g.240320.CDS.2597) or (g.240320.CDS.5049 or g.240320.CDS.5114)

2. D-alanine--D-alanine ligase (EC 6.3.2.4)
   2 D-alanine + ATP -> ADP + D-Alanyl-D-alanine + H+ + phosphate  (cytosol)

3. N-Acetyl-L-Aspartate Amidohydrolase, EC 3.5.1.15
   N-acetyl-L-aspartate(2-) + H2O -> Acetate + L-aspartate  (cytosol)
   Genes: g.240320.CDS.2814

4. Argininosuccinate Synthase, EC 6.3.4.5
   L-aspartate + ATP + L-citrulline -> AMP + N(omega)-(L-Arginino)succinate + H+ + Diphosphate  (cytosol)
   Genes: g.240320.CDS.872

5. Argininosuccinate Lyase, EC 4.3.2.1
   N(omega)-(L-Arginino)succinate <-> L-arginine + Fumarate  (cytosol)
   Genes: g.240320.CDS.730 or g.240320.CDS.3554

6. Asparagine Synthase (Glutamine-Hydrolysing), EC 6.3.5.4
   L-aspartate + ATP + L-glutamine + H2O -> AMP + L-asparagine + L-glutamate + H+ + Diphosphate  (cytosol)
   Genes: g.240320.CDS.30 or g.240320.CDS.4980

7. Aspartate Transaminase, EC 2.6.1.1
   2-Oxoglutarate + L-aspartate <-> L-glutamate + Oxaloacetate  (cytosol)
   Genes: g.240320.CDS.312 or g.240320.CDS.4633 or g.240320.CDS.1867 or g.240320.CDS.1178 or g.240320.CDS.1184 or g.240320.CDS.1039 or g.240320.CDS.463 or g.240320.CDS.976

8. asparagine synthetase, EC 6.3.1.1
   L-aspartate + ATP + Ammonium -> AMP + L-asparagine + H+ + Diphosphate  (cytosol)
   Genes: g.240320.CDS.3791